AMP biosynthesis via de novo pathway in Alkalicaulis satelles

Class: Purine metabolism. Proteins placed by automatic annotation (unreviewed entries).

Sub-pathway: AMP from IMP
Step 1 of 2: adenylosuccinate synthase (EC 6.3.4.4). Genes: purA (F1654_12850, A0A5M6ZCZ1)
  IMP + L-aspartate + GTP = N(6)-(1,2-dicarboxyethyl)-AMP + GDP + phosphate + 2 H(+) [RHEA:15753]
Step 2 of 2: adenylosuccinate lyase (EC 4.3.2.2). Genes: F1654_00880 (A0A5M6ZID4)
  N(6)-(1,2-dicarboxyethyl)-AMP = fumarate + AMP [RHEA:16853]
  (2S)-2-[5-amino-1-(5-phospho-beta-D-ribosyl)imidazole-4-carboxamido]succinate = 5-amino-1-(5-phospho-beta-D-ribosyl)imidazole-4-carboxamide + fumarate [RHEA:23920]
